Organism: Natronobeatus ordinarius WLHSJ27, genome GCF_024362485.1 (Euryarchaeota); 2 of 12 orthologous groups of one pathway present.

- RlmE, 23S rRNA U2552 (ribose-2'-O)-methylase RlmE/FtsJ (COG0293; EC 2.1.1.166): NMQ09_RS01305 (WP_255192651.1, 258 aa)
  uridine(2552) in 23S rRNA + S-adenosyl-L-methionine = 2'-O-methyluridine(2552) in 23S rRNA + S-adenosyl-L-homocysteine + H(+)
- YhaM, 23S rRNA maturation 3'-5' exoribonuclease YhaM (COG3481): NMQ09_RS15265 (WP_255191443.1, 197 aa)
Not found in this genome: RlmF (COG3129), RlmH (COG1576), RlmJ (COG2961), RlmK (COG1092), RlmL (COG0116), RlmM (COG2933), RlmN (COG0820), RlhA (COG0826), RluA (COG0564), MrnC (COG1939)

Pathway or system: 23S rRNA modification.
